Organism: Brassica rapa
Source: MapMan bin assignment (PLAZA 5.0)

Genes assigned to this bin (2):
- BraA07t29908Z
- BraA09t40240Z

MapMan bin: Photosynthesis > photophosphorylation > photosystem I > LHC-I complex > component LHCa1
Identifier: 1.1.4.1.1
Parent bin: Photosynthesis > photophosphorylation > photosystem I > LHC-I complex
